HB33 targets
Arabidopsis thaliana, PlantRegMap

Transcription factor gene: AT1G75240
Family: ZF-HD
Product: homeobox protein 33
Method: promoter scan with the factor's binding motif, no further support

Genes with the motif in their promoter (161):
AT5G11710, AT1G80750, AT5G05250, AT1G22330, AT1G78820, AT5G51170, MAP70-4, AT3G17500, ELO1, AT5G58390, WRKY34, AtS40-3, TOPP1, AT2G33850, EDR2, AT1G11220, AT1G70270, AT3G01961, GBF4, AT5G61280, RECQSIM, URO, AT3G10060, AT5G34870, SNOR30,
SPS1, AT3G59660, PYD4, AT5G46490, CID6, AT3G60950, KT2, AT4G26460, AT5G51260, EC1.1, AT3G51750, AT2G30720, AT1G62220, AT1G79570, AT4G17483, AT1G10590, AT3G61028, AT1G24575, AT1G68960, AT1G59790, AT2G19530, AT1G15770, MRN1, PDH-E1 BETA, AT1G05990,
AT5G07590, LSH9, AT2G33710, PHT3;1, CRF3, AT1G36510, AT4G12270, IQD11, AT4G22960, AT1G09360, AT4G09190, AT3G16600, AT1G79020, J11, AT1G76510, AT4G05018, PRMT6, SERAT1;1, AT5G47310, AT3G48410, AT5G66607, AT2G34930, CPISCA, SYCO ARATH, CSD1,
AT2G05160, PTB1, 4CL2, PATL1, AT3G61030, HAI1, VIM3, AT4G30800, AT3G32260, AKR4C8, GLL22, IQD29, AT1G10770, AT1G19450, AT5G62650, AT3G47020, AT2G32450, AT2G35208, AT3G51390, AT2G45720, LSH10, AT1G14220, NET1C, AT1G55990, AT5G23989,
BEH3, AT1G69760, SPP, TIF3C2, AT4G30490, AT2G45610, PIPK10, AT4G17850, PMT2, AT2G25640, OMR1, GRF8, AT3G49744, MEF9, VIM4, AT1G31540, AT4G01870, APK, MYB51, AT1G20530, AT5G57290, AT1G76065, ABCG2, AT1G31920, SNOR105,
AT1G75800, AT4G31490, AT3G59670, PARG2, AT1G64235, MIR420, WRKY47, AT1G62730, AT2G33550, AT3G04930, RWA1, AT5G05640, ACA4, AT4G23720, AT2G38920, AT3G43590, AT1G27240, CYP86C4, AT4G00290, mtACP2, AT4G35130, IGMT5, AT4G06479, AT4G26980, CDC6,
AT4G10370, Hop2, IAA14, AGY1, RAB18, AT3G47010, RPA, AT5G42053, AT3G14240, AT3G60940, ATR2
